AGORA2 Clostridium hiranonis TO 931 DSM 13275: Citric acid cycle
Organism: Clostridium hiranonis TO 931 DSM 13275
7 reactions and 4 genes.

reaction | equation | compartment | EC | gene rule | PMID
ACONTa: aconitase (half-reaction A, Citrate hydro-lyase) | Citrate <-> cis-Aconitate + H2O | cytosol | 4.2.1.3 | 500633.7.peg.1717 | -
ACONTb: aconitase (half-reaction B, Isocitrate hydro-lyase) | cis-Aconitate + H2O <-> Isocitrate | cytosol | 4.2.1.3 | 500633.7.peg.1717 | -
ICDHx: isocitrate dehydrogenase NAD | Isocitrate + NAD+ <-> 2-Oxoglutarate + CO2 + NADH | cytosol | 1.1.1.41 | 500633.7.1718_8.peg | -
ICDHyr: isocitrate dehydrogenase (NADP) | Isocitrate + NADP+ <-> 2-Oxoglutarate + CO2 + NADPH | cytosol | 1.1.1.42 | - | -
OOR2r: 2-oxoglutarate synthase (rev) | CO2 + Reduced ferredoxin + Succinyl-CoA <-> 2-Oxoglutarate + CoA + Oxidized ferredoxin + H+ | cytosol | 1.2.7.3 | 500633.7.7_14.peg | -
FRD7: fumarate reductase | Fumarate + Ubiquinol-8 -> Ubiquinone-8 + Succinate | cytosol | 1.3.99.1 | - | -
PC: pyruvate carboxylase | ATP + Bicarbonate + Pyruvate -> ADP + H+ + Oxaloacetate + phosphate | cytosol | 6.4.1.1 | 500633.7.peg.1448 | -